MapMan bin: Solute transport > carrier-mediated transport > MFS superfamily > molybdate anion transporter (MOT2)
Species: Allium sativum
Database: MapMan bin assignment (PLAZA 5.0)
Identifier: 24.2.2.15
Parent bin: Solute transport > carrier-mediated transport > MFS superfamily

Genes assigned to this bin (6):
- Asa2G02507
- Asa5G00895
- Asa6G01281
- Asa6G02926
- Asa7G05521
- Asa8G01194
